Target: Fnip1
Organism: Rattus norvegicus (translated from human by orthology)
Evidence: text mining, prediction, high-throughput screens or automatic expansion of pathway diagrams; not curated as such by hand
Identifier: A0A8I6A2V5

Text-mined or predicted regulation:
A6HC66 regulates transcription of Fnip1 [PAZAR, DoRothEA confidence D; PMID 19828020, 21447827]
E2f4 regulates transcription of Fnip1 [HTRIdb, PAZAR, DoRothEA confidence D; PMID 17531812]
Transcription factors without a cited paper, each regulates transcription of Fnip1: A0A0G2JSI8, A0A8I5ZMQ8, A6IHU9, Egr1, Esr1, Ets1, Fos, Foxa1, Gata2, Gata3, Mitf, Tal1, Tfap2c, Zfp263 [PAZAR, DoRothEA confidence D]; A6IXY6, Max, Usf2 [ENCODE-proximal]; Hmbox1 [ReMap, DoRothEA confidence D]; Hnf4a [HOCOMOCO, JASPAR, PAZAR, DoRothEA confidence C]